# Fatty acid degradation - Gordonia sihwensis
KEGG pathway gsi00071
Organism: Gordonia sihwensis (Prokaryotes > Bacteria > Actinomycetota > Gordonia)
Genes are placed on KEGG's reference pathway by orthology. The organism may not use every step.
Class: Metabolism > Lipid metabolism

beta-Oxidation (module M00087, complete in this genome):
1. Palmitoyl-CoA => trans-Hexadec-2-enoyl-CoA. Palmitoyl-CoA + FAD <=> trans-Hexadec-2-enoyl-CoA + FADH2 (R01279, EC 1.3.3.6, 1.3.8.7, 1.3.8.8). Catalysed by acyl-CoA oxidase: P5P27_08680; acyl-CoA dehydrogenase: P5P27_04525, P5P27_08285, P5P27_14390, P5P27_18295, P5P27_18995, P5P27_02195; long-chain-acyl-CoA dehydrogenase: P5P27_06830, P5P27_03990.
2. trans-Hexadec-2-enoyl-CoA <=> (S)-3-Hydroxyhexadecanoyl-CoA. (S)-3-Hydroxyhexadecanoyl-CoA <=> trans-Hexadec-2-enoyl-CoA + H2O (R04738, EC 4.2.1.17). Catalysed by enoyl-CoA hydratase: P5P27_01755, P5P27_13625; 3-hydroxyacyl-CoA dehydrogenase / enoyl-CoA hydratase / 3-hydroxybutyryl-CoA epimerase: P5P27_18255.
3. (S)-3-Hydroxyhexadecanoyl-CoA <=> 3-Oxopalmitoyl-CoA. (S)-3-Hydroxyhexadecanoyl-CoA + NAD+ <=> 3-Oxopalmitoyl-CoA + NADH + H+ (R04737, EC 1.1.1.35). Catalysed by 3-hydroxyacyl-CoA dehydrogenase / enoyl-CoA hydratase / 3-hydroxybutyryl-CoA epimerase: P5P27_18255.
4. 3-Oxopalmitoyl-CoA <=> Tetradecanoyl-CoA + Acetyl-CoA. Tetradecanoyl-CoA + Acetyl-CoA <=> CoA + 3-Oxopalmitoyl-CoA (R03991, EC 2.3.1.16). Catalysed by acetyl-CoA acyltransferase: P5P27_04540, P5P27_07135.
5. Tetradecanoyl-CoA => trans-Tetradec-2-enoyl-CoA. Tetradecanoyl-CoA + FAD <=> trans-Tetradec-2-enoyl-CoA + FADH2 (R03990, EC 1.3.3.6, 1.3.8.7, 1.3.8.8). Catalysed by acyl-CoA oxidase: P5P27_08680; acyl-CoA dehydrogenase: P5P27_04525, P5P27_08285, P5P27_14390, P5P27_18295, P5P27_18995, P5P27_02195; long-chain-acyl-CoA dehydrogenase: P5P27_06830, P5P27_03990.
6. trans-Tetradec-2-enoyl-CoA <=> (S)-3-Hydroxytetradecanoyl-CoA. (S)-3-Hydroxytetradecanoyl-CoA <=> trans-Tetradec-2-enoyl-CoA + H2O (R04740, EC 4.2.1.17). Catalysed by enoyl-CoA hydratase: P5P27_01755, P5P27_13625; 3-hydroxyacyl-CoA dehydrogenase / enoyl-CoA hydratase / 3-hydroxybutyryl-CoA epimerase: P5P27_18255.
7. (S)-3-Hydroxytetradecanoyl-CoA <=> 3-Oxotetradecanoyl-CoA. (S)-3-Hydroxytetradecanoyl-CoA + NAD+ <=> 3-Oxotetradecanoyl-CoA + NADH (R04739, EC 1.1.1.35). Catalysed by 3-hydroxyacyl-CoA dehydrogenase / enoyl-CoA hydratase / 3-hydroxybutyryl-CoA epimerase: P5P27_18255.
8. 3-Oxotetradecanoyl-CoA <=> Lauroyl-CoA + Acetyl-CoA. Lauroyl-CoA + Acetyl-CoA <=> CoA + 3-Oxotetradecanoyl-CoA (R03858, EC 2.3.1.16). Catalysed by acetyl-CoA acyltransferase: P5P27_04540, P5P27_07135.
9. Lauroyl-CoA => 2-trans-Dodecenoyl-CoA. Lauroyl-CoA + FAD <=> 2-trans-Dodecenoyl-CoA + FADH2 (R03857, EC 1.3.3.6, 1.3.8.7, 1.3.8.8). Catalysed by acyl-CoA oxidase: P5P27_08680; acyl-CoA dehydrogenase: P5P27_04525, P5P27_08285, P5P27_14390, P5P27_18295, P5P27_18995, P5P27_02195; long-chain-acyl-CoA dehydrogenase: P5P27_06830, P5P27_03990.
10. 2-trans-Dodecenoyl-CoA <=> (S)-3-Hydroxydodecanoyl-CoA. (S)-3-Hydroxydodecanoyl-CoA <=> 2-trans-Dodecenoyl-CoA + H2O (R04170, EC 4.2.1.17). Catalysed by enoyl-CoA hydratase: P5P27_01755, P5P27_13625; 3-hydroxyacyl-CoA dehydrogenase / enoyl-CoA hydratase / 3-hydroxybutyryl-CoA epimerase: P5P27_18255.
11. (S)-3-Hydroxydodecanoyl-CoA <=> 3-Oxododecanoyl-CoA. (S)-3-Hydroxydodecanoyl-CoA + NAD+ <=> 3-Oxododecanoyl-CoA + NADH + H+ (R04741, EC 1.1.1.35). Catalysed by 3-hydroxyacyl-CoA dehydrogenase / enoyl-CoA hydratase / 3-hydroxybutyryl-CoA epimerase: P5P27_18255.
12. 3-Oxododecanoyl-CoA <=> Decanoyl-CoA + Acetyl-CoA. Decanoyl-CoA + Acetyl-CoA <=> CoA + 3-Oxododecanoyl-CoA (R04742, EC 2.3.1.16). Catalysed by acetyl-CoA acyltransferase: P5P27_04540, P5P27_07135.
13. Decanoyl-CoA => trans-Dec-2-enoyl-CoA. Decanoyl-CoA + FAD <=> trans-Dec-2-enoyl-CoA + FADH2 (R04754, EC 1.3.3.6, 1.3.8.7, 1.3.8.8). Catalysed by acyl-CoA oxidase: P5P27_08680; acyl-CoA dehydrogenase: P5P27_04525, P5P27_08285, P5P27_14390, P5P27_18295, P5P27_18995, P5P27_02195; long-chain-acyl-CoA dehydrogenase: P5P27_06830, P5P27_03990.
14. trans-Dec-2-enoyl-CoA <=> (S)-Hydroxydecanoyl-CoA. (S)-Hydroxydecanoyl-CoA <=> trans-Dec-2-enoyl-CoA + H2O (R04744, EC 4.2.1.17). Catalysed by enoyl-CoA hydratase: P5P27_01755, P5P27_13625; 3-hydroxyacyl-CoA dehydrogenase / enoyl-CoA hydratase / 3-hydroxybutyryl-CoA epimerase: P5P27_18255.
15. (S)-Hydroxydecanoyl-CoA <=> 3-Oxodecanoyl-CoA. Reaction R04743. No gene is listed for this step.
16. 3-Oxodecanoyl-CoA <=> Octanoyl-CoA + Acetyl-CoA. Octanoyl-CoA + Acetyl-CoA <=> CoA + 3-Oxodecanoyl-CoA (R03778, EC 2.3.1.16). Catalysed by acetyl-CoA acyltransferase: P5P27_04540, P5P27_07135.
17. Octanoyl-CoA => trans-Oct-2-enoyl-CoA. Octanoyl-CoA + FAD <=> trans-Oct-2-enoyl-CoA + FADH2 (R03777, EC 1.3.3.6, 1.3.8.7, 1.3.8.8). Catalysed by acyl-CoA oxidase: P5P27_08680; acyl-CoA dehydrogenase: P5P27_04525, P5P27_08285, P5P27_14390, P5P27_18295, P5P27_18995, P5P27_02195; long-chain-acyl-CoA dehydrogenase: P5P27_06830, P5P27_03990.
18. trans-Oct-2-enoyl-CoA <=> (S)-3-Hydroxyoctanoyl-CoA. (S)-3-Hydroxyoctanoyl-CoA <=> trans-Oct-2-enoyl-CoA + H2O (R04746, EC 4.2.1.17). Catalysed by enoyl-CoA hydratase: P5P27_01755, P5P27_13625; 3-hydroxyacyl-CoA dehydrogenase / enoyl-CoA hydratase / 3-hydroxybutyryl-CoA epimerase: P5P27_18255.
19. (S)-3-Hydroxyoctanoyl-CoA <=> 3-Oxooctanoyl-CoA. (S)-3-Hydroxyoctanoyl-CoA + NAD+ <=> 3-Oxooctanoyl-CoA + NADH + H+ (R04745, EC 1.1.1.35). Catalysed by 3-hydroxyacyl-CoA dehydrogenase / enoyl-CoA hydratase / 3-hydroxybutyryl-CoA epimerase: P5P27_18255.
20. 3-Oxooctanoyl-CoA <=> Hexanoyl-CoA + Acetyl-CoA. Hexanoyl-CoA + Acetyl-CoA <=> CoA + 3-Oxooctanoyl-CoA (R04747, EC 2.3.1.16). Catalysed by acetyl-CoA acyltransferase: P5P27_04540, P5P27_07135.
21. Hexanoyl-CoA => trans-Hex-2-enoyl-CoA. Hexanoyl-CoA + FAD <=> trans-Hex-2-enoyl-CoA + FADH2 (R04751, EC 1.3.3.6, 1.3.8.7, 1.3.8.8). Catalysed by acyl-CoA oxidase: P5P27_08680; acyl-CoA dehydrogenase: P5P27_04525, P5P27_08285, P5P27_14390, P5P27_18295, P5P27_18995, P5P27_02195; long-chain-acyl-CoA dehydrogenase: P5P27_06830, P5P27_03990.
22. trans-Hex-2-enoyl-CoA <=> (S)-Hydroxyhexanoyl-CoA. (S)-Hydroxyhexanoyl-CoA <=> trans-Hex-2-enoyl-CoA + H2O (R04749, EC 4.2.1.17). Catalysed by enoyl-CoA hydratase: P5P27_01755, P5P27_13625; 3-hydroxyacyl-CoA dehydrogenase / enoyl-CoA hydratase / 3-hydroxybutyryl-CoA epimerase: P5P27_18255.
23. (S)-Hydroxyhexanoyl-CoA <=> 3-Oxohexanoyl-CoA. (S)-Hydroxyhexanoyl-CoA + NAD+ <=> 3-Oxohexanoyl-CoA + NADH + H+ (R04748, EC 1.1.1.35). Catalysed by 3-hydroxyacyl-CoA dehydrogenase / enoyl-CoA hydratase / 3-hydroxybutyryl-CoA epimerase: P5P27_18255.
24. 3-Oxohexanoyl-CoA <=> Butanoyl-CoA + Acetyl-CoA. Acetyl-CoA + Butanoyl-CoA <=> CoA + 3-Oxohexanoyl-CoA (R01177, EC 2.3.1.16, 2.3.1.9). Catalysed by acetyl-CoA C-acetyltransferase: P5P27_04145, P5P27_05985, P5P27_06905, P5P27_13935, P5P27_16315, P5P27_18260, P5P27_00360, P5P27_00555, P5P27_00745, P5P27_01190, P5P27_01215; acetyl-CoA acyltransferase: P5P27_04540, P5P27_07135.
25. Butanoyl-CoA => Crotonoyl-CoA. Butanoyl-CoA + FAD <=> FADH2 + Crotonoyl-CoA (R01175, EC 1.3.3.6, 1.3.8.7). Catalysed by acyl-CoA oxidase: P5P27_08680; acyl-CoA dehydrogenase: P5P27_04525, P5P27_08285, P5P27_14390, P5P27_18295, P5P27_18995, P5P27_02195.
26. Crotonoyl-CoA <=> (S)-3-Hydroxybutanoyl-CoA. (S)-3-Hydroxybutanoyl-CoA <=> Crotonoyl-CoA + H2O (R03026, EC 4.2.1.17). Catalysed by enoyl-CoA hydratase: P5P27_01755, P5P27_13625; 3-hydroxyacyl-CoA dehydrogenase / enoyl-CoA hydratase / 3-hydroxybutyryl-CoA epimerase: P5P27_18255.
27. (S)-3-Hydroxybutanoyl-CoA <=> Acetoacetyl-CoA. (S)-3-Hydroxybutanoyl-CoA + NAD+ <=> Acetoacetyl-CoA + NADH + H+ (R01975, EC 1.1.1.35). Catalysed by 3-hydroxyacyl-CoA dehydrogenase / enoyl-CoA hydratase / 3-hydroxybutyryl-CoA epimerase: P5P27_18255.
28. Acetoacetyl-CoA <=> Acetyl-CoA. 2 Acetyl-CoA <=> CoA + Acetoacetyl-CoA (R00238, EC 2.3.1.16, 2.3.1.9). Catalysed by acetyl-CoA C-acetyltransferase: P5P27_04145, P5P27_05985, P5P27_06905, P5P27_13935, P5P27_16315, P5P27_18260, P5P27_00360, P5P27_00555, P5P27_00745, P5P27_01190, P5P27_01215; acetyl-CoA acyltransferase: P5P27_04540, P5P27_07135.

Further reactions:
* Hexadecanoic acid <=> Palmitoyl-CoA. ATP + Hexadecanoic acid + CoA <=> AMP + Palmitoyl-CoA + Diphosphate (R01280, EC 6.2.1.3). Catalysed by long-chain-fatty-acid---CoA ligase: P5P27_06130, P5P27_08310, P5P27_11415, P5P27_11655, P5P27_11665.
* (S)-3-Hydroxybutanoyl-CoA <=> (R)-3-Hydroxybutanoyl-CoA (R03276, EC 5.1.2.3). Catalysed by 3-hydroxyacyl-CoA dehydrogenase / enoyl-CoA hydratase / 3-hydroxybutyryl-CoA epimerase: P5P27_18255.
* Glutaryl-CoA => Crotonoyl-CoA. Glutaryl-CoA + FAD <=> FADH2 + Crotonoyl-CoA + CO2 (R02487, EC 1.3.8.6). Catalysed by glutaryl-CoA dehydrogenase: P5P27_00205.
* Primary alcohol <=> Aldehyde. Primary alcohol + NAD+ <=> Aldehyde + NADH + H+ (R00623, EC 1.1.1.1). Catalysed by S-(hydroxymethyl)glutathione dehydrogenase / alcohol dehydrogenase: P5P27_12445; alcohol dehydrogenase, propanol-preferring: P5P27_17350.
* Aldehyde <=> Fatty acid. Aldehyde + NAD+ + H2O <=> Fatty acid + NADH + H+ (R00631, EC 1.2.1.3). Catalysed by aldehyde dehydrogenase (NAD+): P5P27_01375, P5P27_02135.
* Fatty acid => omega-Hydroxy fatty acid. Fatty acid + Oxygen + 2 Reduced rubredoxin + 2 H+ <=> omega-Hydroxy fatty acid + 2 Oxidized rubredoxin + H2O (R01347, EC 1.14.15.3). Catalysed by alkane 1-monooxygenase: P5P27_15275, P5P27_18235.
* Oxidized rubredoxin => Reduced rubredoxin. 2 Reduced rubredoxin + NAD+ + H+ <=> 2 Oxidized rubredoxin + NADH (R02000, EC 1.18.1.3). Catalysed by 3-phenylpropionate/trans-cinnamate dioxygenase ferredoxin reductase component: P5P27_18220, P5P27_00730.
* Reduced rubredoxin + Alkane => Primary alcohol + Oxidized rubredoxin. Alkane + 2 Reduced rubredoxin + Oxygen + 2 H+ <=> 2 Oxidized rubredoxin + Primary alcohol + H2O (R02281, EC 1.14.15.3). Catalysed by alkane 1-monooxygenase: P5P27_15275, P5P27_18235.

Modules complete in this genome:
* beta-Oxidation, acyl-CoA synthesis (M00086)
* beta-Oxidation (M00087)
